# Endocytosis - Agelaius tricolor (tricolored blackbird)
KEGG pathway atrc04144
Organism: Agelaius tricolor (tricolored blackbird) (Eukaryotes > Animals > Birds > Passeriformes)
Projected from a reference pathway through KEGG orthologs, so not all of it need apply to this organism.
Only part of this genome's gene assignments is listed here.
Class: Cellular Processes > Transport and catabolism

Interactions and regulation (reference wiring, genes placed by orthology):
  TGFBR1/TGFBR2/139593874 [TGFBR2] phosphorylates SMAD2/SMAD3/139598994 [SMAD2].
  The complex of SH3KBP1 + SH3GL2 group (SH3GL2, SH3GL3, SH3GL1, SH3GLB1, SH3GLB2) + CBL/CBLB binds EGFR group (EGFR, PDGFRA, FGFR2, FGFR3, FGFR4, IGF1R).
  The complex of EPN2/EPN3 + EPS15/EPS15L1 binds EGFR group.
  The complex of CLTA group (CLTA, CLTB, CLTCL1, CLTC) + AP2A2 group (AP2A2, AP2B1, AP2M1, 139586489 [AP2S1]) binds 139585819 [EHD2].
  CBL group (CBL, CBLB, NEDD4, NEDD4L, MDM2, TRAF6, RNF41, ITCH, SMURF1, SMURF2, WWP1) ubiquitinates EGFR group.
  The complex of GRK7 group (GRK7, GRK2, GRK3, GRK6, GRK5, GRK4) + ARRB1 phosphorylates CXCR4/139593805 [CXCR2].
  RHOA binds IL2RB/IL2RG/139588580 [IL2RA].
  SRC phosphorylates CAV1/CAV2/CAV3.
  RAB11FIP2/RAB11FIP1/RAB11FIP5 binds RAB11A/RAB11B/139605385 [RAB11A].
  VPS45 binds RBSN.
  RBSN binds RAB4A.
  RAB4A binds RUFY2/RUFY1.
  CHMP5 binds VPS4A/VPS4B.
  CHMP7 binds CHMP4C.
  CHMP4C binds PDCD6IP.
  CHMP1A/CHMP1B binds VPS4A/VPS4B and CHMP2A/CHMP2B.
  HGS binds STAM/STAM2.
  MVB12B binds PDCD6IP.

Genes:
  139584996: 1-phosphatidylinositol-4-phosphate 5-kinase [K00889; EC 2.7.1.68]
  PIP5K1B (139588996): phosphatidylinositol 4-phosphate 5-kinase type-1 beta isoform X1 [K00889; EC 2.7.1.68]
  PIP5K1C (139602253): phosphatidylinositol 4-phosphate 5-kinase type-1 gamma isoform X1 [K00889; EC 2.7.1.68]
  GRK7 (139594924): rhodopsin kinase [K00909; EC 2.7.11.14]
  GRK2 (139590552): beta-adrenergic-receptor kinase [K00910; EC 2.7.11.15]
  GRK3 (139598631): beta-adrenergic-receptor kinase [K00910; EC 2.7.11.15]
  PLD1 (139595109): phospholipase D1/2 [K01115; EC 3.1.4.4]
  DNM3 (139594103): dynamin 1/3 [K01528; EC 3.6.5.5]
  DNM1 (139603330): dynamin 1/3 [K01528; EC 3.6.5.5]
  HRAS (139590262): GTPase HRas [K02833]
  TRAF6 (139590236): TNF receptor-associated factor 6 [K03175; EC 2.3.2.27]
  HSPA8 (139601100): heat shock 70kDa protein 1/6/8 [K03283]
  CXCR4 (139593914): C-X-C chemokine receptor type 4 [K04189]
  PARD3 (139590852): partitioning defective protein 3 [K04237]
  EGFR (139591276): epidermal growth factor receptor isoform X1 [K04361; EC 2.7.10.1]
  PDGFRA (139592450): platelet-derived growth factor receptor alpha [K04363; EC 2.7.10.1]
  TGFBR2 (139591144): TGF-beta receptor type-2 [K04388; EC 2.7.11.30]
  139593874: TGF-beta receptor type-2 [K04388; EC 2.7.11.30]
  CDC42 (139600787): cell division control protein 42 homolog isoform X1 [K04393]
  ARRB1 (139593036): beta-arrestin [K04439]
  SMAD2 (139589398): mothers against decapentaplegic homolog 2 [K04500]
  139598994: mothers against decapentaplegic homolog 2 [K04500]
  RHOA (139595936): transforming protein RhoA [K04513]
  CLTA (139588870): clathrin light chain A [K04644]
  CLTB (139597794): clathrin light chain B [K04645]
  CLTCL1 (139598713): clathrin heavy chain [K04646]
  CLTC (139600102): clathrin heavy chain [K04646]
  TGFBR1 (139601401): TGF-beta receptor type-1 [K04674; EC 2.7.11.30]
  SMURF1 (139598028): E3 ubiquitin ligase SMURF1/2 [K04678; EC 2.3.2.26]
  SMURF2 (139601861): E3 ubiquitin ligase SMURF1/2 [K04678; EC 2.3.2.26]
  ZFYVE9 (139594509): MAD, mothers against decapentaplegic interacting protein [K04679]
  ZFYVE16 (139604135): MAD, mothers against decapentaplegic interacting protein [K04679]
  STAM (139590926): signal transducing adaptor molecule [K04705]
  STAM2 (139593950): signal transducing adaptor molecule [K04705]
  CBL (139601064): E3 ubiquitin-protein ligase CBL [K04707; EC 2.3.2.27]
  139593805: C-X-C chemokine receptor type 2 [K05050]
  139588580: interleukin 2 receptor alpha [K05068]
  IL2RB (139587984): interleukin 2 receptor beta [K05069]
  IL2RG (139597341): interleukin 2 receptor gamma [K05070]
  IGF1R (139596755): insulin-like growth factor 1 receptor [K05087; EC 2.7.10.1]
  FGFR2 (139599042): fibroblast growth factor receptor 2 isoform X1 [K05093; EC 2.7.10.1]
  FGFR3 (139599693): fibroblast growth factor receptor 3 isoform X1 [K05094; EC 2.7.10.1]
  FGFR4 (139597805): fibroblast growth factor receptor 4 isoform X1 [K05095; EC 2.7.10.1]
  ITCH (139604277): E3 ubiquitin-protein ligase Itchy [K05632; EC 2.3.2.26]
  WWP1 (139587377): NEDD4-like E3 ubiquitin-protein ligase WWP1 [K05633; EC 2.3.2.26]
  SRC (139599640): proto-oncogene tyrosine-protein kinase Src isoform X1 [K05704; EC 2.7.10.2]
  GIT1 (139600208): ARF GTPase-activating protein GIT1 isoform X1 [K05737]
  ARPC5 (139594203): actin-related protein 2/3 complex subunit 5 [K05754]
  ARPC5L (139603323): actin-related protein 2/3 complex subunit 5-like protein [K05754]
  ARPC4 (139595858): actin-related protein 2/3 complex subunit 4 [K05755]
  ARPC3 (139598536): actin-related protein 2/3 complex subunit 3 [K05756]
  ARPC1B (139598027): actin-related protein 2/3 complex subunit 1B [K05757]
  ARPC1A (139598030): actin-related protein 2/3 complex subunit 1A [K05757]
  ARPC2 (139593804): actin-related protein 2/3 complex subunit 2 [K05758]
  PRKCI (139595120): atypical protein kinase C iota type [K06069; EC 2.7.11.13]
  139596398: partitioning defective protein 6 [K06093]
  PARD6B (139599394): partitioning defective protein 6 [K06093]
  PARD6G (139604780): partitioning defective protein 6 [K06093]
  CAV1 (139588390): caveolin 1 [K06278]
  TFRC (139594999): transferrin receptor [K06503]
  IGF2R (139594229): insulin-like growth factor 2 receptor [K06564]
  MDM2 (139588292): E3 ubiquitin-protein ligase Mdm2 isoform X1 [K06643; EC 2.3.2.27]
  RAB35 (139598750): Ras-related protein Rab-35 [K07876]
  RAB4A (139592176): Ras-related protein Rab-4A [K07879]
  RAB5A (139591118): Ras-related protein Rab-5A [K07887]
  RAB5B (139586823): Ras-related protein Rab-5B [K07888]
  RAB5C (139601463): Ras-related protein Rab-5C [K07889]
  RAB31 (139584808): Ras-related protein Rab-22 [K07891]
  RAB22A (139599557): Ras-related protein Rab-22 [K07891]
  RAB7A (139595894): Ras-related protein Rab-7A [K07897; EC 3.6.5.2]
  RAB8A (139602309): Ras-related protein Rab-8A [K07901]
  RAB10 (139584872): Ras-related protein Rab-10 [K07903]
  RAB11A (139596719): Ras-related protein Rab-11A [K07904]
  139605385: Ras-related protein Rab-11A [K07904]
  RAB11B (139602132): Ras-related protein Rab-11B [K07905]
  ARF1 (139586113): ADP-ribosylation factor 1/2 [K07937]
  ARF3 (139604837): ADP-ribosylation factor 3 [K07938]
  ARF4 (139595918): ADP-ribosylation factor 4 [K07939]
  ARF6 (139589598): ADP-ribosylation factor 6 [K07941]
  GRK6 (139597817): G protein-coupled receptor kinase [K08291; EC 2.7.11.16]
  GRK5 (139599037): G protein-coupled receptor kinase [K08291; EC 2.7.11.16]
  GRK4 (139599801): G protein-coupled receptor kinase [K08291; EC 2.7.11.16]
  DNAJC6 (139594583): DnaJ homolog subfamily C member 6 [K09526]
  PML (139597004): E3 SUMO-protein ligase PML [K10054; EC 2.3.2.-]
  CAPZA2 (139588393): F-actin-capping protein subunit alpha [K10364]
  CAPZA3 (139588638): F-actin-capping protein subunit alpha [K10364]
  CAPZA1 (139601313): F-actin-capping protein subunit alpha [K10364]
  CAPZB (139600772): F-actin-capping protein subunit beta [K10365]
  KIF5B (139590858): kinesin family member 5 (plus-end-directed kinesin ATPase) [K10396; EC 5.6.1.3]
  KIF5C (139593938): kinesin family member 5 (plus-end-directed kinesin ATPase) [K10396; EC 5.6.1.3]
  139604841: kinesin family member 5 (plus-end-directed kinesin ATPase) [K10396; EC 5.6.1.3]
  NEDD4 (139596895): E3 ubiquitin-protein ligase NEDD4 [K10591; EC 2.3.2.26]
  SH3GL2 (139589013): endophilin-A [K11247]
  SH3GL3 (139596829): endophilin-A [K11247]
  SH3GL1 (139602234): endophilin-A [K11247]
  SH3GLB1 (139594359): endophilin-B1 [K11248]
  AP2A2 (139590284): AP-2 complex subunit alpha [K11824]
  AP2B1 (139600074): AP-2 complex subunit beta-1 [K11825]
  AP2M1 (139595044): AP-2 complex subunit mu-1 [K11826]
  139586489: AP-2 complex subunit sigma-like isoform X1 [K11827]
  USP8 (139596844): ubiquitin carboxyl-terminal hydrolase 8 [K11839; EC 3.4.19.12]
  STAMBP (139585148): STAM-binding protein [K11866; EC 3.4.19.12]
  RNF41 (139586372): E3 ubiquitin-protein ligase NRDP1 [K11981; EC 2.3.2.27]
  HGS (139602034): hepatocyte growth factor-regulated tyrosine kinase substrate [K12182]
  TSG101 (139590320): ESCRT-I complex subunit TSG101 [K12183]
  VPS28 (139586005): ESCRT-I complex subunit VPS28 [K12184]
  VPS37C (139590526): ESCRT-I complex subunit VPS37 [K12185]
  VPS37A (139592421): ESCRT-I complex subunit VPS37 [K12185]
  VPS37B (139598533): ESCRT-I complex subunit VPS37 [K12185]
  VPS37D (139600093): ESCRT-I complex subunit VPS37 [K12185]
  MVB12B (139603419): ESCRT-I complex subunit MVB12 [K12186]
  SNF8 (139601700): ESCRT-II complex subunit VPS22 [K12188]
  VPS25 (139601827): ESCRT-II complex subunit VPS25 [K12189]
  VPS36 (139600258): ESCRT-II complex subunit VPS36 [K12190]
  CHMP2A (139585598): charged multivesicular body protein 2A [K12191]
  CHMP2B (139593082): charged multivesicular body protein 2B [K12192]
  CHMP3 (139599785): charged multivesicular body protein 3 [K12193]
  CHMP6 (139601959): charged multivesicular body protein 6 [K12195]
  VPS4A (139596537): vacuolar protein-sorting-associated protein 4 [K12196]
  VPS4B (139602987): vacuolar protein-sorting-associated protein 4 [K12196]
  CHMP1A (139596511): charged multivesicular body protein 1 [K12197]
  CHMP1B (139597177): charged multivesicular body protein 1 [K12197]
  CHMP5 (139604253): charged multivesicular body protein 5 [K12198]
  PDCD6IP (139591259): programmed cell death 6-interacting protein [K12200]
  139585819: EH domain-containing protein 2 [K12469]
  SH3KBP1 (139591630): SH3 domain-containing kinase-binding protein 1 [K12470]
  EPN2 (139597981): epsin [K12471]
  EPN3 (139602745): epsin [K12471]
  EPS15 (139594503): epidermal growth factor receptor substrate 15 [K12472]
  EPS15L1 (139602216): epidermal growth factor receptor substrate 15 [K12472]
  DAB2 (139589255): disabled homolog 2 [K12475]
  EHD4 (139590134): EH domain-containing protein 4 [K12477]
  EEA1 (139588207): early endosome antigen 1 [K12478]
  VPS45 (139584955): vacuolar protein sorting-associated protein 45 [K12479]
  RABEP1 (139600116): Rab GTPase-binding effector protein 1 [K12480]
  RBSN (139595704): rabenosyn-5 [K12481]
  RUFY2 (139595341): RUN and FYVE domain-containing protein 1/2 [K12482]
  RUFY1 (139597708): RUN and FYVE domain-containing protein 1/2 [K12482]
  RAB11FIP2 (139599270): Rab11 family-interacting protein 1/2/5 [K12484]
  RAB11FIP1 (139603827): Rab11 family-interacting protein 1/2/5 [K12484]
  RAB11FIP5 (139604645): Rab11 family-interacting protein 1/2/5 [K12484]
  RAB11FIP3 (139598295): Rab11 family-interacting protein 3/4 [K12485]
  RAB11FIP4 (139601883): Rab11 family-interacting protein 3/4 [K12485]
  SMAP1 (139598562): stromal membrane-associated protein [K12486]
  SMAP2 (139603097): stromal membrane-associated protein [K12486]
  GIT2 (139598629): G protein-coupled receptor kinase interactor 2 [K12487]
  ASAP1 (139587459): Arf-GAP with SH3 domain, ANK repeat and PH domain-containing protein [K12488]
  ASAP2 (139596610): Arf-GAP with SH3 domain, ANK repeat and PH domain-containing protein [K12488]
  ASAP3 (139602856): Arf-GAP with SH3 domain, ANK repeat and PH domain-containing protein [K12488]
  ACAP1 (139585968): Arf-GAP with coiled-coil, ANK repeat and PH domain-containing protein [K12489]
  ACAP2 (139594962): Arf-GAP with coiled-coil, ANK repeat and PH domain-containing protein [K12489]
  ACAP3 (139600706): Arf-GAP with coiled-coil, ANK repeat and PH domain-containing protein [K12489]
  ARAP3 (139597568): Arf-GAP with Rho-GAP domain, ANK repeat and PH domain-containing protein 3 [K12490]
  AGAP1 (139585524): Arf-GAP with GTPase, ANK repeat and PH domain-containing protein 1/3/4/5/6/9/11 [K12491]
  AGAP3 (139605073): Arf-GAP with GTPase, ANK repeat and PH domain-containing protein 1/3/4/5/6/9/11 [K12491]
  ARFGAP1 (139599625): ADP-ribosylation factor GTPase-activating protein 1 [K12492]
  ARFGAP3 (139587873): ADP-ribosylation factor GTPase-activating protein 2/3 [K12493]
  ARFGAP2 (139590192): ADP-ribosylation factor GTPase-activating protein 2/3 [K12493]
  139585158: PH and SEC7 domain-containing protein [K12494]
  PSD3 (139588905): PH and SEC7 domain-containing protein [K12494]
  PSD (139595565): PH and SEC7 domain-containing protein [K12494]
  PSD2 (139597597): PH and SEC7 domain-containing protein [K12494]
  IQSEC1 (139585856): IQ motif and SEC7 domain-containing protein [K12495]
  139586224: IQ motif and SEC7 domain-containing protein [K12495]
  IQSEC3 (139587737): IQ motif and SEC7 domain-containing protein [K12495]
  AMPH (139591302): amphiphysin [K12562]
  BIN1 (139593823): amphiphysin [K12562]
  CAV2 (139588391): caveolin 2 [K12958]
  CAV3 (139595672): caveolin 3 [K12959]
  NEDD4L (139585772): E3 ubiquitin-protein ligase NEDD4-like [K13305; EC 2.3.2.26]
  139591448: folate receptor gamma-like [K13649]
  CHMP7 (139603866): charged multivesicular body protein 7 [K15053]
  ACTR2 (139588976): actin-related protein 2 isoform X1 [K17260]
  AGAP2 (139604790): Arf-GAP with GTPase, ANK repeat and PH domain-containing protein 2 [K17848]
  SNX2 (139588762): (RefSeq) sorting nexin-2 isoform X1 [K17917]
  SNX1 (139597034): (RefSeq) sorting nexin-1 [K17917]
  SNX3 (139595721): (RefSeq) sorting nexin-3 [K17918]
  SNX12 (139597342): (RefSeq) sorting nexin-12 isoform X1 [K17918]
  SNX4 (139593872): (RefSeq) sorting nexin-4 [K17919]
  SNX5 (139587914): (RefSeq) sorting nexin-5 [K17920]
  SNX6 (139589970): (RefSeq) sorting nexin-6 isoform X1 [K17920]
  ARAP1 (139593033): Arf-GAP with Rho-GAP domain, ANK repeat and PH domain-containing protein 1 [K18439]
  ARAP2 (139592531): Arf-GAP with Rho-GAP domain, ANK repeat and PH domain-containing protein 2 [K18440]
  CYTH2 (139586919): cytohesin [K18441]
  CYTH4 (139587986): cytohesin [K18441]
  CYTH3 (139598105): cytohesin [K18441]
  CYTH1 (139601918): cytohesin [K18441]
  ARFGEF1 (139586868): brefeldin A-inhibited guanine nucleotide-exchange protein [K18442]
  ARFGEF2 (139599558): brefeldin A-inhibited guanine nucleotide-exchange protein [K18442]
  GBF1 (139595563): Golgi-specific brefeldin A-resistance guanine nucleotide exchange factor 1 [K18443]
  WASHC1 (139587739): WASH complex subunit 1 [K18461]
  WASHC2C (139595582): WASH complex subunit 2 [K18462]
  WASHC3 (139587800): WASH complex subunit 3 [K18463]
  WASHC5 (139587449): WASH complex subunit 5 [K18464]
  WASHC4 (139587936): WASH complex subunit 4 [K18465]
  VPS26A (139595357): vacuolar protein sorting-associated protein 26A/B [K18466]
  VPS26B (139601041): vacuolar protein sorting-associated protein 26A/B [K18466]
  VPS29 (139598572): vacuolar protein sorting-associated protein 29 [K18467]
  VPS35 (139596239): vacuolar protein sorting-associated protein 35 [K18468]
  ACTR3B (139590806): actin-related protein 3B isoform X1 [K18584]
  ACTR3 (139593897): actin-related protein 3 [K18584]
  PRKCZ (139600858): atypical protein kinase C zeta type [K18952; EC 2.7.11.13]
  SPART (139600246): spartin [K19366]
  SPG21 (139596738): maspardin [K19367]
  ZFYVE27 (139599127): protrudin [K19368]
  WIPF3 (139591093): WAS/WASL-interacting protein [K19475]
  WIPF1 (139593662): WAS/WASL-interacting protein [K19475]
  WIPF2 (139601777): WAS/WASL-interacting protein [K19475]
  IST1 (139596558): vacuolar protein sorting-associated protein IST1 [K19476]
  SH3GLB2 (139603388): endophilin-B2 [K21269]
  CBLB (139592995): E3 ubiquitin-protein ligase CBL-B [K22517; EC 2.3.2.27]
  DNM2 (139585952): dynamin 2 [K23484; EC 3.6.5.5]
  SMAD3 (139596704): mothers against decapentaplegic homolog 3 [K23605]
  WASL (139588424): actin nucleation-promoting factor WASL [K23612]
  CHMP4C (139587259): charged multivesicular body protein 4C [K24782]
